Organism: Linum usitatissimum
Source: PlantRegMap
Method: promoter motif matches that lie in conserved elements or pass the FunTFBS conservation filter

Targets with a functional binding site (FunTFBS) (12):
Lus10000993.g, Lus10001035.g, Lus10009931.g, Lus10014608.g, Lus10015969.g, Lus10016853.g, Lus10018821.g, Lus10028890.g, Lus10034769.g, Lus10035280.g, Lus10036444.g, Lus10036498.g

Regulon: Lus10012239.g targets
